Other Amino Acid Metabolism in Nocardia farcinica NCTC11134
Subsystem of EMBL GEMs Nocardia farcinica NCTC11134, a genome-scale metabolic model of Nocardia farcinica NCTC11134. It holds 4 reactions and 4 genes.
The model file names no subsystems; reactions are grouped by the subsystem or pathway that their identifiers have in BiGG, VMH, KEGG or MetaCyc, so a group may be only a fragment of its pathway.

reaction | equation | compartment | EC | gene rule | PMID
AMID4: Amidase | H2O + Acetamide → Acetate + Ammonium | cytosol | 3.5.1.4 | WP_060592418.1 or WP_060593146.1 | -
CHOLD: Choline dehydrogenase | Choline + NAD+ → Betaine aldehyde + H+ + NADH | cytosol | 1.1.1.1 | WP_060591475.1 | -
DALAOX: D amino acid oxidase | D-Alanine + H2O + O2 → Hydrogen peroxide + Ammonium + Pyruvate | cytosol | 1.4.3.3 | WP_060591364.1 | -
NH4OHDs: NH4OH dissociation | H+ + Ammonium hydroxide ⇌ H2O + Ammonium | cytosol | - | - | -